A KEGG organism pathway
Organism: Mycolicibacterium hassiacum (Prokaryotes > Bacteria > Actinomycetota > Mycolicibacterium)
The steps and any description are KEGG's general ones. This genome's genes are matched to them by orthology.

[Reactions]
di-trans,poly-cis-Undecaprenyl diphosphate => di-trans,poly-cis-Undecaprenyl phosphate. di-trans,poly-cis-Undecaprenyl diphosphate + H2O <=> di-trans,poly-cis-Undecaprenyl phosphate + Orthophosphate (R05627, EC 3.6.1.27). Catalysed by undecaprenyl-diphosphatase: uppP (MHAS_01569).
UDP-N-acetyl-D-glucosamine + di-trans,poly-cis-Undecaprenyl phosphate => N-Acetyl-alpha-D-glucosaminyl-diphospho-ditrans,octacis-undecaprenol. UDP-N-acetyl-D-glucosamine + di-trans,poly-cis-Undecaprenyl phosphate <=> N-Acetyl-alpha-D-glucosaminyl-diphospho-ditrans,octacis-undecaprenol + UMP (R12859, EC 2.7.8.33). Catalysed by UDP-GlcNAc:undecaprenyl-phosphate/decaprenyl-phosphate GlcNAc-1-phosphate transferase: wecA (MHAS_02709).

Name of this pathway: Teichoic acid biosynthesis - Mycolicibacterium hassiacum
KEGG pathway mhas00552
Class: Metabolism > Glycan biosynthesis and metabolism
